L-arginine biosynthesis in Aestuariirhabdus litorea

Class: Amino-acid biosynthesis. Proteins placed by automatic annotation (unreviewed entries).

Sub-pathway: N(2)-acetyl-L-ornithine from L-glutamate
Step 1 of 4: amino-acid N-acetyltransferase (EC 2.3.1.1). Genes: argA (D0544_10860, A0A3P3VM16)
  L-glutamate + acetyl-CoA = N-acetyl-L-glutamate + CoA + H(+) [RHEA:24292]
Step 1 of 4: amino-acid N-acetyltransferase (EC 2.3.1.1); glutamate N-acetyltransferase (EC 2.3.1.35). Genes: argJ (D0544_09840, A0A3P3VTP3)
  L-glutamate + acetyl-CoA = N-acetyl-L-glutamate + CoA + H(+) [RHEA:24292]
  N(2)-acetyl-L-ornithine + L-glutamate = N-acetyl-L-glutamate + L-ornithine [RHEA:15349]
Step 2 of 4: acetylglutamate kinase (EC 2.7.2.8). Genes: argB (D0544_11775, A0A3P3VIJ2)
  N-acetyl-L-glutamate + ATP = N-acetyl-L-glutamyl 5-phosphate + ADP [RHEA:14629]
Step 3 of 4: N-acetyl-gamma-glutamyl-phosphate reductase (EC 1.2.1.38). Genes: argC (D0544_16715, A0A3P3VP72)
  N-acetyl-L-glutamate 5-semialdehyde + phosphate + NADP(+) = N-acetyl-L-glutamyl 5-phosphate + NADPH + H(+) [RHEA:21588]
Step 4 of 4: acetylornithine transaminase (EC 2.6.1.11). Genes: argD (D0544_07755, A0A3P3VTG2)
  N(2)-acetyl-L-ornithine + 2-oxoglutarate = N-acetyl-L-glutamate 5-semialdehyde + L-glutamate [RHEA:18049]

Sub-pathway: carbamoyl phosphate from bicarbonate
Step 1 of 1: carbamoyl-phosphate synthase (glutamine-hydrolyzing) (EC 6.3.5.5). Genes: carA (D0544_16100, A0A3P3VKS9)
  hydrogencarbonate + L-glutamine + 2 ATP + H2O = carbamoyl phosphate + L-glutamate + 2 ADP + phosphate + 2 H(+) [RHEA:18633]
  L-glutamine + H2O = L-glutamate + NH4(+) [RHEA:15889]
Step 1 of 1: carbamoyl-phosphate synthase (glutamine-hydrolyzing) (EC 6.3.5.5); carbamoyl-phosphate synthase (ammonia) (EC 6.3.4.16). Genes: carB (D0544_16105, A0A3P3VR88)
  hydrogencarbonate + L-glutamine + 2 ATP + H2O = carbamoyl phosphate + L-glutamate + 2 ADP + phosphate + 2 H(+) [RHEA:18633]
  hydrogencarbonate + NH4(+) + 2 ATP = carbamoyl phosphate + 2 ADP + phosphate + 2 H(+) [RHEA:18029]

Sub-pathway: L-arginine from L-ornithine and carbamoyl phosphate
Step 2 of 3: argininosuccinate synthase (EC 6.3.4.5). Genes: argG (D0544_03220, A0A3P3VP01)
  L-citrulline + L-aspartate + ATP = 2-(N(omega)-L-arginino)succinate + AMP + diphosphate + H(+) [RHEA:10932]
Step 3 of 3: argininosuccinate lyase (EC 4.3.2.1). Genes: argH (D0544_14010, A0A3P3VJS0)
  2-(N(omega)-L-arginino)succinate = fumarate + L-arginine [RHEA:24020]
